Adenosylcobalamin biosynthesis in Calothrix parasitica NIES-267

Class: Cofactor biosynthesis. Proteins placed by automatic annotation (unreviewed entries).

Sub-pathway: cob(II)yrinate a,c-diamide from sirohydrochlorin (anaerobic route)
Step 6 of 10: cobalt-precorrin-5B (C(1))-methyltransferase (EC 2.1.1.195). Genes: cbiD (NIES267_20320, A0A1Z4LMS7)
  Co-precorrin-5B + S-adenosyl-L-methionine = Co-precorrin-6A + S-adenosyl-L-homocysteine [RHEA:26285]
Step 10 of 10: cobyrinate a,c-diamide synthase (glutamine-hydrolyzing) (EC 6.3.5.11). Genes: cbiA (NIES267_48520, A0A1Z4LVT3)
  cob(II)yrinate + 2 L-glutamine + 2 ATP + 2 H2O = cob(II)yrinate a,c diamide + 2 L-glutamate + 2 ADP + 2 phosphate + 2 H(+) [RHEA:26289]

Sub-pathway: adenosylcobalamin from cob(II)yrinate a,c-diamide
Step 5 of 7: adenosylcobinamide-phosphate guanylyltransferase (EC 2.7.7.62); adenosylcobinamide kinase (EC 2.7.1.156). Genes: NIES267_68430 (A0A1Z4M1N9)
  adenosylcob(III)inamide phosphate + GTP + H(+) = adenosylcob(III)inamide-GDP + diphosphate [RHEA:22712]
  adenosylcob(III)inamide + ATP = adenosylcob(III)inamide phosphate + ADP + H(+) [RHEA:15769]
  adenosylcob(III)inamide + GTP = adenosylcob(III)inamide phosphate + GDP + H(+) [RHEA:15765]
Step 7 of 7: adenosylcobinamide-GDP ribazoletransferase (EC 2.7.8.26). Genes: cobS (NIES267_15200, A0A1Z4LLC9)
  alpha-ribazole + adenosylcob(III)inamide-GDP = adenosylcob(III)alamin + GMP + H(+) [RHEA:16049]
  alpha-ribazole 5'-phosphate + adenosylcob(III)inamide-GDP = adenosylcob(III)alamin 5'-phosphate + GMP + H(+) [RHEA:23560]

Not placed at a step:
Member: threonine-phosphate decarboxylase (EC 4.1.1.81). Genes: NIES267_50460 (A0A1Z4LWB4)
  O-phospho-L-threonine + H(+) = (R)-1-aminopropan-2-yl phosphate + CO2 [RHEA:11492]
Other members. Genes: NIES267_00850 (A0A1Z4LHR9), cobD (NIES267_06600, A0A1Z4LIX1), NIES267_08380 (A0A1Z4LJF5), cbiN (NIES267_17100, A0A1Z4LLV6), cbiM_1 (NIES267_17110, A0A1Z4LLX3), NIES267_20220 (A0A1Z4LMS0), NIES267_20260 (A0A1Z4LMS4), NIES267_20210 (A0A1Z4LMS9), NIES267_20230 (A0A1Z4LMT7), NIES267_44740 (A0A1Z4LUQ3), NIES267_53030 (A0A1Z4LX41), NIES267_60510 (A0A1Z4LZD4), NIES267_60970 (A0A1Z4LZF4), cobQ (NIES267_64900, A0A1Z4M0G0)
